Sulfur metabolism - Pedobacter riviphilus
KEGG pathway prk00920
Organism: Pedobacter riviphilus (Prokaryotes > Bacteria > Bacteroidota > Pedobacter)
Projected from a reference pathway through KEGG orthologs, so not all of it need apply to this organism.
Class: Metabolism > Energy metabolism

Sulfur is an essential element for life and the metabolism of organic sulfur compounds plays an important role in the global sulfur cycle. Sulfur occurs in various oxidation states ranging from +6 in sulfate to -2 in sulfide (H2S). Sulfate reduction can occur in both an energy consuming assimilatory pathway and an energy producing dissimilatory pathway. The assimilatory pathway, which is found in a wide range of organisms, produces reduced sulfur compounds for the biosynthesis of S-containing amino acids and does not lead to direct excretion of sulfide. In the dissimilatory pathway, which is restricted to obligatory anaerobic bacterial and archaeal lineages, sulfate (or sulfur) is the terminal electron acceptor of the respiratory chain producing large quantities of inorganic sulfide. Both pathways start from the activation of sulfate by reaction with ATP to form adenylyl sulfate (APS). In the assimilatory pathway APS is converted to 3'-phosphoadenylyl sulfate (PAPS) and then reduced to sulfite, and sulfite is further reduced to sulfide by the assimilatory sulfite reductase. In the dissimilatory pathway APS is directly reduced to sulfite, and sulfite is further reduced to sulfide by the dissimilatory sulfite reductase. The capacity for oxidation of sulfur is quite widespread among bacteria and archaea, comprising phototrophs and chemolithoautotrophs. The SOX (sulfur-oxidation) system is a well-known sulfur oxidation pathway and is found in both photosynthetic and non-photosynthetic sulfur-oxidizing bacteria. Green sulfur bacteria and purple sulfur bacteria carry out anoxygenic photosynthesis with reduced sulfur compounds such as sulfide and elemental sulfur, as well as thiosulfate (in some species with the SOX system), as the electron donor for photoautotrophic growth. In some chemolithoautotrophic sulfur oxidizers (such as Thiobacillus denitrificans), it has been suggested that dissimilatory sulfur reduction enzymes operate in the reverse direction, forming a sulfur oxidation pathway from sulfite to APS and then to sulfate.

Assimilatory sulfate reduction, sulfate => H2S (module M00176, partly present):
1. Sulfate <=> Adenylyl sulfate. ATP + Sulfate <=> Diphosphate + Adenylyl sulfate (R00529, EC 2.7.7.4). Catalysed by sulfate adenylyltransferase subunit 1: H9N25_04415; sulfate adenylyltransferase subunit 2: cysD (H9N25_04410).
2. Adenylyl sulfate => 3'-Phosphoadenylyl sulfate. Reaction R00509. No gene is listed for this step.
3. 3'-Phosphoadenylyl sulfate => Sulfite. Thioredoxin + 3'-Phosphoadenylyl sulfate <=> Thioredoxin disulfide + Sulfite + Adenosine 3',5'-bisphosphate (R02021, EC 1.8.4.8). Catalysed by phosphoadenosine phosphosulfate reductase: H9N25_04405.
4. Sulfite <=> Hydrogen sulfide. Hydrogen sulfide + 6 Oxidized ferredoxin + 3 H2O <=> Sulfite + 6 Reduced ferredoxin + 6 H+ (R00859, EC 1.8.7.1). Catalysed by sulfite reductase (ferredoxin): H9N25_04390.

Further reactions:
* O-Acetyl-L-serine + Hydrogen sulfide => L-Cysteine. O-Acetyl-L-serine + Hydrogen sulfide <=> L-Cysteine + Acetate (R00897, EC 2.5.1.47). Catalysed by cysteine synthase: H9N25_13310.
* Thiosulfate => Tetrathionate. 2 Thiosulfate + Decylubiquinone <=> Tetrathionate + Decylubiquinol (R07177, EC 1.8.5.2). Catalysed by thiosulfate dehydrogenase (quinone) large subunit: H9N25_21450.
* 3'-Phosphoadenylyl sulfate => Adenylyl sulfate. 3'-Phosphoadenylyl sulfate + H2O <=> Adenylyl sulfate + Orthophosphate (R00508, EC 3.1.3.7). Catalysed by bifunctional oligoribonuclease and PAP phosphatase NrnA: H9N25_23605.
* O-Succinyl-L-homoserine + Hydrogen sulfide => Succinate + L-Homocysteine. O-Succinyl-L-homoserine + Hydrogen sulfide <=> L-Homocysteine + Succinate (R01288, EC 2.5.1.48, 2.5.1.-). Catalysed by cystathionine gamma-synthase: H9N25_08020; O-succinylhomoserine sulfhydrylase: H9N25_12580.
* Thiosulfate => Sulfite. Thiosulfate + Cyanide ion <=> Sulfite + Thiocyanate (R01931, EC 2.8.1.1). Catalysed by thiosulfate/3-mercaptopyruvate sulfurtransferase: H9N25_17750.
* L-Homoserine => O-Succinyl-L-homoserine. Succinyl-CoA + L-Homoserine <=> CoA + O-Succinyl-L-homoserine (R01777, EC 2.3.1.46). Catalysed by homoserine O-acetyltransferase/O-succinyltransferase: metX (H9N25_08005).
